Organism: Canis lupus familiaris
Source: Rat Genome Database Pathway Ontology annotations
Evidence codes: ISO sequence orthology

Genes annotated directly (20):
- CREBBP (CREB binding protein): ISO PMID:11306337
- DNAJA2 (DnaJ heat shock protein family (Hsp40) member A2): ISO PMID:16610357
- EP300 (E1A binding protein p300): ISO PMID:11306337
- FKBP4 (FKBP prolyl isomerase 4): ISO PMID:16610357
- FKBP5 (FKBP prolyl isomerase 5): ISO PMID:16610357
- HSP90AA1 (heat shock protein 90 alpha family class A member 1): ISO PMID:16610357
- HSP90AB1 (heat shock protein 90 alpha family class B member 1): ISO PMID:16610357
- HSPA4 (heat shock protein family A (Hsp70) member 4): ISO PMID:16610357
- KAT2B (lysine acetyltransferase 2B): ISO PMID:11306337
- MED1 (mediator complex subunit 1): ISO PMID:11306337
- MED14 (mediator complex subunit 14): ISO PMID:11306337
- NCOA1 (nuclear receptor coactivator 1): ISO PMID:11306337
- NCOA2 (nuclear receptor coactivator 2): ISO PMID:11306337
- NCOA3 (nuclear receptor coactivator 3): ISO PMID:11306337
- NCOR1 (nuclear receptor corepressor 1): ISO PMID:20801081
- NCOR2 (nuclear receptor corepressor 2): ISO PMID:20801081
- NR3C1 (nuclear receptor subfamily 3 group C member 1): ISO PMID:16610357
- PTGES3 (prostaglandin E synthase 3): ISO PMID:16610357
- SMARCA4 (SWI/SNF related, matrix associated, actin dependent regulator of chromatin, subfamily a, member 4): ISO PMID:11306337
- STIP1 (stress induced phosphoprotein 1): ISO PMID:16610357

Pathway: cortisol signaling pathway
Cortisol, also known as hydrocortisone, is the most important glucocorticoid. Cortisol signaling, via binding to the glucocorticoid receptor present in almost every animal cell, is essential for many cellular and physiological functions.
Identifier: PW:0000569
Parent terms: is a transcription factor mediated signaling pathway; is a glucocorticoid signaling pathway; is a transcription pathway via transcription factor mediated signaling
